Pyridoxal 5'-phosphate biosynthesis in Streptomyces mobaraensis

Class: Cofactor biosynthesis. Proteins placed by automatic annotation (unreviewed entries).

Member: pyridoxal 5'-phosphate synthase (glutamine hydrolyzing) (EC 4.3.3.6). Genes: pdxS (FRZ00_29025, A0A5N5W0D5)
  aldehydo-D-ribose 5-phosphate + D-glyceraldehyde 3-phosphate + L-glutamine = pyridoxal 5'-phosphate + L-glutamate + phosphate + 3 H2O + H(+) [RHEA:31507]
Member: pyridoxal 5'-phosphate synthase (glutamine hydrolyzing) (EC 4.3.3.6); glutaminase (EC 3.5.1.2). Genes: pdxT (FRZ00_29020, A0A5N5W0U1)
  aldehydo-D-ribose 5-phosphate + D-glyceraldehyde 3-phosphate + L-glutamine = pyridoxal 5'-phosphate + L-glutamate + phosphate + 3 H2O + H(+) [RHEA:31507]
  L-glutamine + H2O = L-glutamate + NH4(+) [RHEA:15889]
